Axon regeneration - Caenorhabditis remanei (nematode)
KEGG pathway crq04361
Organism: Caenorhabditis remanei (nematode) (Eukaryotes > Animals > other Ecdysozoa > Nematodes)
Derived from the reference map by orthology, which does not show that the pathway is active here.
Class: Organismal Systems > Development and regeneration

Interactions and regulation (reference wiring, genes placed by orthology)
* Key: -> activation, -| inhibition, => induced expression, =| repressed expression, --- binding, -+- dissociation, ..> indirect effect, -/- lost interaction, ... state change.
* 3',5'-Cyclic AMP -> GCK72_003564 [PKA]/GCK72_025067 [PKA]
* GCK72_003564 [PKA]/GCK72_025067 [PKA] -> the complex of GCK72_022286 [CCAAT/enhancer binding protein (C/EBP), other] + GCK72_024603 [SPDEF] (phosphorylation)
* the complex of GCK72_022286 [CCAAT/enhancer binding protein (C/EBP), other] + GCK72_024603 [SPDEF] => GCK72_024607 [MET]
* Calcium cation -> GCK72_010010 [CED-4]; GCK72_001535 [MAP3K13]
* GCK72_001535 [MAP3K13] -> GCK72_024779 [MAP2K7]
* GCK72_001535 [MAP3K13] -| GCK72_016314 [PSD]; GCK72_010395 [KIF2_24] (indirect effect)
* GCK72_024779 [MAP2K7] -> GCK72_014749 [P38]/GCK72_014748 [P38]/GCK72_014747 [P38]
* GCK72_014749 [P38]/GCK72_014748 [P38]/GCK72_014747 [P38] -> GCK72_015742 [MAPKAPK2]; GCK72_006010 [AGBL4]
* GCK72_015742 [MAPKAPK2] -> the complex of GCK72_022286 [CCAAT/enhancer binding protein (C/EBP), other] + GCK72_024603 [SPDEF]
* GCK72_010010 [CED-4] -> GCK72_014511 [CED-3]
* GCK72_014511 [CED-3] -> GCK72_001535 [MAP3K13]
* GCK72_018930 [MYCBP2] -| GCK72_001535 [MAP3K13]; GCK72_018477 [MAP3K9] (ubiquitination)
* GCK72_018477 [MAP3K9] -> GCK72_024779 [MAP2K7] (phosphorylation)
* GCK72_024350 [MAP2K4]/GCK72_023507 [MAP2K4] -> GCK72_013798 [JNK]/GCK72_016155 [JNK]
* GCK72_013798 [JNK]/GCK72_016155 [JNK] -> GCK72_017851 [FOSLN]
* GCK72_005993 [DUSP2S]/GCK72_013768 [DUSP2S] -| GCK72_014749 [P38]/GCK72_014748 [P38]/GCK72_014747 [P38]; GCK72_013798 [JNK]/GCK72_016155 [JNK]
* GCK72_010252 [FAAH] group (GCK72_010252 [FAAH], GCK72_014744 [FAAH], GCK72_014745 [FAAH], GCK72_014746 [FAAH]) -| Anandamide
* GCK72_014731 [SVH1] -> GCK72_024607 [MET]
* GCK72_024607 [MET] -> GCK72_018477 [MAP3K9] (phosphorylation)
* GCK72_016653 [GNAO] group (GCK72_016653 [GNAO], GCK72_018826 [GNAO], GCK72_000072 [GNAO], GCK72_014988 [GNAO], GCK72_000074 [GNAO], GCK72_017064 [GNAO], GCK72_002644 [GNAO]) -| GCK72_001147 [GNAQ]
* GCK72_001147 [GNAQ] -> GCK72_019136 [PLCB]
* GCK72_019136 [PLCB] -> Diacylglycerol
* Serotonin -> GCK72_023875 [HTR7]
* GCK72_023875 [HTR7] -> GCK72_001108 [GNAS]; GCK72_023268 [GNA12]
* GCK72_023268 [GNA12] -> GCK72_023624 [ARHGEF12]
* GCK72_023624 [ARHGEF12] -> GCK72_012341 [RHOA] group (GCK72_012341 [RHOA], GCK72_012379 [RHOA], GCK72_012422 [RHOA], GCK72_012443 [RHOA], GCK72_012288 [RHOA])
* GCK72_012341 [RHOA] group -| GCK72_015215 [dgkA] group (GCK72_015215 [dgkA], GCK72_022245 [dgkA], GCK72_024269 [dgkA], GCK72_009370 [dgkA])
* GCK72_015215 [dgkA] group -| Diacylglycerol
* GCK72_006042 [DDC]/GCK72_010581 [DDC]/GCK72_010582 [DDC] -> Serotonin
* GCK72_006546 [TPH1_2] -> 5-Hydroxy-L-tryptophan
* GCK72_021935 [HIF1A] => GCK72_006546 [TPH1_2]
* GCK72_016152 [PTEN] -| GCK72_005324 [PIK3CA_B_D]
* GCK72_016152 [PTEN] -> GCK72_001917 [FOXO3]
* GCK72_001917 [FOXO3] => GCK72_001535 [MAP3K13]
* GCK72_005324 [PIK3CA_B_D] -> GCK72_001930 [MTOR]
* GCK72_025657 [SLIT2] -> GCK72_024104 [ROBO2]
* GCK72_024104 [ROBO2] -> GCK72_019115 [EVL]; GCK72_024201 [NCK2]
* GCK72_024201 [NCK2] -> GCK72_013278 [RAC1]/GCK72_023804 [RAC1]
* GCK72_019115 [EVL] -> GCK72_009796 [RAPH1]
* GCK72_002527 [ADAM10] -> GCK72_009250 [NOTCH1]
* GCK72_022227 [PSEN1]/GCK72_000110 [PSEN1] -> GCK72_009250 [NOTCH1]
* GCK72_011149 [RPS6KB] group (GCK72_011149 [RPS6KB], GCK72_025066 [RPS6KB], GCK72_022940 [RPS6KB], GCK72_023125 [RPS6KB], GCK72_010281 [RPS6KB], GCK72_007713 [RPS6KB]) -| GCK72_009341 [PRKAA]/GCK72_023219 [PRKAA]

Genes
* GCK72_003564: hypothetical protein [K04345; EC 2.7.11.11]
* GCK72_025067: hypothetical protein [K04345; EC 2.7.11.11]
* GCK72_010010: hypothetical protein [K20105]
* GCK72_014511: hypothetical protein [K20106]
* GCK72_018930: hypothetical protein [K10693; EC 2.3.2.33]
* GCK72_001535: hypothetical protein [K04422; EC 2.7.11.25]
* GCK72_024350: hypothetical protein [K04430; EC 2.7.12.2]
* GCK72_023507: hypothetical protein [K04430; EC 2.7.12.2]
* GCK72_014749: hypothetical protein [K04441; EC 2.7.11.24]
* GCK72_014748: hypothetical protein [K04441; EC 2.7.11.24]
* GCK72_014747: hypothetical protein [K04441; EC 2.7.11.24]
* GCK72_015742: hypothetical protein [K04443; EC 2.7.11.1]
* GCK72_024603: hypothetical protein [K09442]
* GCK72_022286: hypothetical protein [K23479]
* GCK72_024607: hypothetical protein [K05099; EC 2.7.10.1]
* GCK72_016314: hypothetical protein [K12494]
* GCK72_010395: hypothetical protein [K10393]
* GCK72_006010: hypothetical protein [K23439; EC 3.4.17.24]
* GCK72_005993: hypothetical protein [K04459; EC 3.1.3.16, 3.1.3.48]
* GCK72_013768: hypothetical protein [K04459; EC 3.1.3.16, 3.1.3.48]
* GCK72_014731: hypothetical protein [K23489]
* GCK72_018477: hypothetical protein [K04417; EC 2.7.11.25]
* GCK72_024779: hypothetical protein [K04431; EC 2.7.12.2]
* GCK72_013798: hypothetical protein [K04440; EC 2.7.11.24]
* GCK72_016155: hypothetical protein [K04440; EC 2.7.11.24]
* GCK72_017851: hypothetical protein [K09031]
* GCK72_010252: hypothetical protein [K15528; EC 3.5.1.99]
* GCK72_014744: hypothetical protein [K15528; EC 3.5.1.99]
* GCK72_014745: hypothetical protein [K15528; EC 3.5.1.99]
* GCK72_014746: hypothetical protein [K15528; EC 3.5.1.99]
* GCK72_016653: hypothetical protein [K04534]
* GCK72_018826: hypothetical protein [K04534]
* GCK72_000072: hypothetical protein [K04534]
* GCK72_014988: hypothetical protein [K04534]
* GCK72_000074: hypothetical protein [K04534]
* GCK72_017064: hypothetical protein [K04534]
* GCK72_002644: hypothetical protein [K04534]
* GCK72_001147: hypothetical protein [K04634]
* GCK72_019136: hypothetical protein [K05858; EC 3.1.4.11]
* GCK72_014663: hypothetical protein [K06068; EC 2.7.11.13]
* GCK72_023875: hypothetical protein [K04163]
* GCK72_001108: hypothetical protein [K04632]
* GCK72_023268: hypothetical protein [K04346]
* GCK72_023624: hypothetical protein [K07532]
* GCK72_012341: hypothetical protein [K04513]
* GCK72_012379: hypothetical protein [K04513]
* GCK72_012422: hypothetical protein [K04513]
* GCK72_012443: hypothetical protein [K04513]
* GCK72_012288: hypothetical protein [K04513]
* GCK72_015215: hypothetical protein [K00901; EC 2.7.1.107]
* GCK72_022245: hypothetical protein [K00901; EC 2.7.1.107]
* GCK72_024269: hypothetical protein [K00901; EC 2.7.1.107]
* GCK72_009370: hypothetical protein [K00901; EC 2.7.1.107]
* GCK72_021935: hypothetical protein [K08268]
* GCK72_006546: hypothetical protein [K00502; EC 1.14.16.4]
* GCK72_006042: hypothetical protein [K01593; EC 4.1.1.28, 4.1.1.105]
* GCK72_010581: hypothetical protein [K01593; EC 4.1.1.28, 4.1.1.105]
* GCK72_010582: hypothetical protein [K01593; EC 4.1.1.28, 4.1.1.105]
* GCK72_005324: hypothetical protein [K00922; EC 2.7.1.153]
* GCK72_001930: hypothetical protein [K07203; EC 2.7.11.1]
* GCK72_016152: hypothetical protein [K01110; EC 3.1.3.16, 3.1.3.48, 3.1.3.67]
* GCK72_001917: hypothetical protein [K09408]
* GCK72_023610: hypothetical protein [K16336]
* GCK72_002527: hypothetical protein [K06704; EC 3.4.24.81]
* GCK72_009250: hypothetical protein [K02599]
* GCK72_022227: hypothetical protein [K04505; EC 3.4.23.-]
* GCK72_000110: hypothetical protein [K04505; EC 3.4.23.-]
* GCK72_011149: hypothetical protein [K04688; EC 2.7.11.1]
* GCK72_025066: hypothetical protein [K04688; EC 2.7.11.1]
* GCK72_022940: hypothetical protein [K04688; EC 2.7.11.1]
* GCK72_023125: hypothetical protein [K04688; EC 2.7.11.1]
* GCK72_010281: hypothetical protein [K04688; EC 2.7.11.1]
* GCK72_007713: hypothetical protein [K04688; EC 2.7.11.1]
* GCK72_009341: hypothetical protein [K07198; EC 2.7.11.31]
* GCK72_023219: hypothetical protein [K07198; EC 2.7.11.31]
* GCK72_025657: hypothetical protein [K06839]
* GCK72_004460: hypothetical protein [K05110; EC 2.7.10.1]
* GCK72_024104: hypothetical protein [K06754]
* GCK72_024674: hypothetical protein [K06843]
* GCK72_019115: hypothetical protein [K23487]
* GCK72_009796: hypothetical protein [K23488]
* GCK72_024201: hypothetical protein [K19862]
* GCK72_013278: hypothetical protein [K04392]
* GCK72_023804: hypothetical protein [K04392]
* GCK72_025794: hypothetical protein [K11593]
* GCK72_007236: hypothetical protein [K11593]
* GCK72_019112: hypothetical protein [K11593]
* GCK72_019113: hypothetical protein [K11593]
* GCK72_019143: hypothetical protein [K11593]
* GCK72_022489: hypothetical protein [K11593]
* GCK72_026148: hypothetical protein [K11593]
* GCK72_007595: hypothetical protein [K11593]
* GCK72_005223: hypothetical protein [K23480]
